Glutamine biosynthesis in Xiamenia xianingshaonis zg-886

Genome GCF_017945865.1 (Actinomycetota); 2 of 6 orthologous groups present.

- GdhA, Glutamate dehydrogenase (COG0334; EC 1.4.1.2;EC 1.4.1.4): J7S26_RS03470 (WP_166339875.1, 443 aa)
  L-glutamate + NAD(+) + H2O = 2-oxoglutarate + NH4(+) + NADH + H(+); L-glutamate + NADP(+) + H2O = 2-oxoglutarate + NH4(+) + NADPH + H(+)
- GlnA, Glutamine synthetase (COG0174; EC 6.3.1.2): J7S26_RS05365 (WP_166078693.1, 447 aa)
  L-glutamate + NH4(+) + ATP = L-glutamine + ADP + phosphate + H(+)
Not found in this genome: GltB1 (COG0067), GltB2 (COG0069), GltB3 (COG0070), GltD (COG0493)
